One subsystem of Path2Models BMID000000141663, a genome-scale metabolic model of Cronobacter turicensis (strain DSM 18703 / LMG 23827 / z3032): 34 reactions and 66 genes.
The model assigns no subsystems; reactions are grouped by the KEGG pathway of their KEGG reaction, so a group may be only a fragment of its pathway. Arrows are two-way because the pipeline did not curate directions.

reaction | equation | compartment | EC | gene rule | PMID
D-fructose-1,6-bisphosphate D-glyceraldehyde-3-phosphate-lyase (glycerone-phosphate-forming) | D-fructofuranose 1,6-bisphosphate(4-) <=> D-glyceraldehyde 3-phosphate + glycerone phosphate | intracellular | 4.1.2.13 | CTU_27780 or CTU_34680 or MetaCyc_GI0P_2846_MONOMER or MetaCyc_GI0P_3558_MONOMER or MetaCyc_GI0P_3876_MONOMER | -
2-dehydro-3-deoxy-D-gluconate-6-phosphate D-glyceraldehyde-3-phosphate-lyase | pyruvate + D-glyceraldehyde 3-phosphate <=> 2-dehydro-3-deoxy-6-phosphonato-D-gluconate(3-) | intracellular | 4.1.2.-, 4.1.2.14 | CTU_25320 or MetaCyc_GI0P_696_MONOMER | -
ATP:2-dehydro-3-deoxy-D-gluconate 6-phosphotransferase | H(+) + 2-dehydro-3-deoxy-6-phosphonato-D-gluconate(3-) + ADP <=> ATP + 2-dehydro-3-deoxy-D-gluconate | intracellular | 2.7.1.45 | CTU_40270 or CTU_40590 or MetaCyc_GI0P_4126_MONOMER or MetaCyc_GI0P_4159_MONOMER | -
6-Phospho-D-gluconate hydro-lyase(2-dehydro-3-deoxy-6-phospho-D-gluconate-forming) | H2O + 2-dehydro-3-deoxy-6-phosphonato-D-gluconate(3-) <=> 6-phosphonatooxy-D-gluconate | intracellular | 4.2.1.12 | CTU_25330 or MetaCyc_GI0P_2593_MONOMER or MetaCyc_GI0P_3011_MONOMER | -
6-phospho-D-gluconate:NADP+ 2-oxidoreductase (decarboxylating) | CO(2) + D-ribulose 5-phosphate(2-) + NADPH <=> 6-phosphonatooxy-D-gluconate + NADP(+) | intracellular | 1.1.1.-, 1.1.1.44 | CTU_27250 or MetaCyc_GI0P_2793_MONOMER | -
6-Phospho-D-glucono-1,5-lactone lactonohydrolase | H2O + 6-O-phosphono-D-glucono-1,5-lactone <=> H(+) + 6-phosphonatooxy-D-gluconate | intracellular | 3.1.1.31 | CTU_13670 or MetaCyc_GI0P_1420_MONOMER | -
ATP:D-Gluconate 6-phosphotransferase | H(+) + 6-phosphonatooxy-D-gluconate + ADP <=> ATP + D-gluconate | intracellular | 2.7.1.12 | CTU_39470 or MetaCyc_GI0P_4046_MONOMER | -
D-gluconate:NADP+ 2-oxidoreductase | H(+) + 2-dehydro-D-gluconate + NADPH <=> D-gluconate + NADP(+) | intracellular | 1.1.1.215 | CTU_40610 | -
D-Gluconate:(acceptor) 2-oxidoreductase | H(+) + D-gluconate + FAD <=> H(+) + FADH2 + 2-dehydro-D-gluconate | intracellular | 1.1.99.3 | CTU_40610 | -
ATP:2-dehydro-D-gluconate 6-phosphate | H(+) + 6-phospho-2-dehydro-D-gluconate(3-) + ADP <=> ATP + 2-dehydro-D-gluconate | intracellular | 2.7.1.13 | MetaCyc_GI0P_4159_MONOMER | -
D-Glucono-1,5-lactone lactonohydrolase | H2O + D-glucono-1,5-lactone <=> H(+) + D-gluconate | intracellular | 3.1.1.17 | - | -
D-glucose-6-phosphate:NADP+ 1-oxidoreductase | H(+) + 6-O-phosphono-D-glucono-1,5-lactone + NADPH <=> NADP(+) + beta-D-glucose 6-phosphate(2-) | intracellular | 1.1.1.49 | CTU_25340 or MetaCyc_GI0P_2594_MONOMER | -
alpha-D-Glucose 6-phosphate ketol-isomerase | alpha-D-glucose 6-phosphate(2-) <=> beta-D-glucose 6-phosphate(2-) | intracellular | 5.1.3.15, 5.3.1.9 | CTU_37890 or CTU_18020 | -
6-phospho-D-gluconate:NADP+ 2-oxidoreductase | H(+) + 6-phospho-2-dehydro-D-gluconate(3-) + NADPH <=> 6-phosphonatooxy-D-gluconate + NADP(+) | intracellular | 1.1.1.43 | MetaCyc_GI0P_4161_MONOMER | -
D-glyceraldehyde 3-phosphate:NADP+ oxidoreductase | H2O + NADP(+) + D-glyceraldehyde 3-phosphate <=> 2 H(+) + 3-phospho-D-glycerate + NADPH | intracellular | 1.2.1.9 | MetaCyc_GI0P_3560_MONOMER | -
beta-D-Glucose:NADP+ 1-oxoreductase | H(+) + D-glucono-1,5-lactone + NADPH <=> beta-D-glucose + NADP(+) | intracellular | 1.1.1.119, 1.1.1.47 | MetaCyc_GI0P_2083_MONOMER or MetaCyc_GI0P_3541_MONOMER | -
2-deoxy-D-ribose-5-phosphate acetaldehyde-lyase (D-glyceraldehyde-3-phosphate-forming) | D-glyceraldehyde 3-phosphate + acetaldehyde <=> 2-deoxy-D-ribofuranose 5-phosphate(2-) | intracellular | 4.1.2.4 | CTU_05960 or MetaCyc_GI0P_630_MONOMER | -
R02750 | H(+) + 2-deoxy-D-ribofuranose 5-phosphate(2-) + ADP <=> ATP + Deoxyribose | intracellular | 2.7.1.15 | CTU_42020 | -
2-deoxy-D-ribose 1-phosphate 1,5-phosphomutase | 2-deoxy-alpha-D-ribose 1-phosphate(2-) <=> 2-deoxy-D-ribofuranose 5-phosphate(2-) | intracellular | 5.4.2.7 | CTU_05980 or MetaCyc_GI0P_632_MONOMER | -
Sedoheptulose-7-phosphate:D-glyceraldehyde-3-phosphate glycolaldehyde transferase | sedoheptulose 7-phosphate(2-) + D-glyceraldehyde 3-phosphate <=> D-xylulose 5-phosphate(2-) + D-ribose 5-phosphate | intracellular | 2.2.1.1 | CTU_26290 or CTU_26300 or CTU_30550 or CTU_34720 or MetaCyc_GI0P_2693_MONOMER or MetaCyc_GI0P_3131_MONOMER or MetaCyc_GI0P_3562_MONOMER | -
ATP:D-ribose-5-phosphate diphosphotransferase | H(+) + AMP + 5-phosphoribosyl diphosphate <=> ATP + D-ribose 5-phosphate | intracellular | 2.7.6.1 | CTU_24270 or CTU_38690 or MetaCyc_GI0P_2487_MONOMER | -
D-Ribose 1,5-phosphomutase | alpha-D-ribose 1-phosphate(2-) <=> D-ribose 5-phosphate | intracellular | 5.4.2.2, 5.4.2.7 | CTU_05980 or CTU_13060 or MetaCyc_GI0P_632_MONOMER | -
ATP:D-ribose 5-phosphotransferase | H(+) + ADP + D-ribose 5-phosphate <=> ATP + beta-D-ribose | intracellular | 2.7.1.15 | CTU_42020 | -
D-ribose-5-phosphate aldose-ketose-isomerase | D-ribulose 5-phosphate(2-) <=> D-ribose 5-phosphate | intracellular | 5.3.1.20, 5.3.1.6 | CTU_34630 or MetaCyc_GI0P_3553_MONOMER | -
D-Ribulose-5-phosphate 3-epimerase | D-xylulose 5-phosphate(2-) <=> D-ribulose 5-phosphate(2-) | intracellular | 5.1.3.1 | CTU_38950 or MetaCyc_GI0P_3994_MONOMER or MetaCyc_GI0P_4156_MONOMER | -
D-Fructose 6-phosphate:D-glyceraldehyde-3-phosphate glycolaldehyde transferase | D-xylulose 5-phosphate(2-) + D-erythrose 4-phosphate(2-) <=> D-glyceraldehyde 3-phosphate + beta-D-fructofuranose 6-phosphate(2-) | intracellular | 2.2.1.1 | CTU_26290 or CTU_26300 or CTU_30550 or CTU_34720 or MetaCyc_GI0P_2693_MONOMER or MetaCyc_GI0P_3131_MONOMER or MetaCyc_GI0P_3562_MONOMER | -
sedoheptulose-7-phosphate:D-glyceraldehyde-3-phosphate glyceronetransferase | D-erythrose 4-phosphate(2-) + beta-D-fructofuranose 6-phosphate(2-) <=> sedoheptulose 7-phosphate(2-) + D-glyceraldehyde 3-phosphate | intracellular | 2.2.1.2 | CTU_06350 or CTU_30540 or MetaCyc_GI0P_669_MONOMER or MetaCyc_GI0P_2391_MONOMER or MetaCyc_GI0P_3130_MONOMER | -
ATP:D-fructose-6-phosphate 1-phosphotransferase | H(+) + D-fructofuranose 1,6-bisphosphate(4-) + ADP <=> ATP + beta-D-fructofuranose 6-phosphate(2-) | intracellular | 2.7.1.11 | CTU_18360 or CTU_41100 or CTU_01260 or CTU_36260 or MetaCyc_GI0P_4211_MONOMER | -
D-Fructose-1,6-bisphosphate 1-phosphohydrolase | H2O + D-fructofuranose 1,6-bisphosphate(4-) <=> beta-D-fructofuranose 6-phosphate(2-) + phosphate | intracellular | 3.1.3.11 | CTU_01260 or CTU_36260 or CTU_18360 or CTU_41100 or MetaCyc_GI0P_127_MONOMER or MetaCyc_GI0P_1419_MONOMER or MetaCyc_GI0P_3718_MONOMER | -
alpha-D-Glucose 6-phosphate ketol-isomerase | beta-D-fructofuranose 6-phosphate(2-) <=> alpha-D-glucose 6-phosphate(2-) | intracellular | 5.3.1.9 | CTU_37890 or MetaCyc_GI0P_3885_MONOMER | -
ADP:D-fructose-6-phosphate 1-phosphotransferase | H(+) + AMP + D-fructofuranose 1,6-bisphosphate(4-) <=> ADP + beta-D-fructofuranose 6-phosphate(2-) | intracellular | 2.7.1.146 | CTU_01260 or CTU_18360 or CTU_36260 or CTU_41100 | -
D-glucose:ubiquinone oxidoreductase | D-glucono-1,5-lactone + Ubiquinol <=> D-glucopyranose + Ubiquinone | intracellular | 1.1.5.2 | CTU_07630 | -
D-glucose:acceptor 1-oxidoreductase | AH2 + D-glucono-1,5-lactone <=> D-glucopyranose + an oxidized electron acceptor | intracellular | 1.1.99.10, 1.1.99.35 | CTU_07630 | -
ATP:(R)-glycerate 2-phosphotransferase | H(+) + 2-phospho-D-glycerate + ADP <=> D-glycerate + ATP | intracellular | 2.7.1.165, 2.7.1.31 | MetaCyc_GI0P_1124_MONOMER | -

Genes: CTU_27780, CTU_34680, MetaCyc_GI0P_2846_MONOMER, MetaCyc_GI0P_3558_MONOMER, MetaCyc_GI0P_3876_MONOMER, CTU_18360, CTU_41100, CTU_01260, CTU_36260, MetaCyc_GI0P_4211_MONOMER, MetaCyc_GI0P_127_MONOMER, MetaCyc_GI0P_1419_MONOMER, MetaCyc_GI0P_3718_MONOMER, CTU_37890, MetaCyc_GI0P_3885_MONOMER, CTU_18020, CTU_25320, MetaCyc_GI0P_696_MONOMER, CTU_42020, CTU_05980, MetaCyc_GI0P_632_MONOMER, CTU_05960, MetaCyc_GI0P_630_MONOMER, CTU_24270, CTU_38690, MetaCyc_GI0P_2487_MONOMER, CTU_13060, CTU_26290, CTU_26300, CTU_30550, CTU_34720, MetaCyc_GI0P_2693_MONOMER, MetaCyc_GI0P_3131_MONOMER, MetaCyc_GI0P_3562_MONOMER, CTU_34630, MetaCyc_GI0P_3553_MONOMER, CTU_38950, MetaCyc_GI0P_3994_MONOMER, MetaCyc_GI0P_4156_MONOMER, CTU_27250, MetaCyc_GI0P_2793_MONOMER, CTU_13670, MetaCyc_GI0P_1420_MONOMER, CTU_25340, MetaCyc_GI0P_2594_MONOMER, CTU_40270, CTU_40590, MetaCyc_GI0P_4126_MONOMER, MetaCyc_GI0P_4159_MONOMER, CTU_25330, MetaCyc_GI0P_2593_MONOMER, MetaCyc_GI0P_3011_MONOMER, CTU_39470, MetaCyc_GI0P_4046_MONOMER, CTU_07630, CTU_06350, CTU_30540, MetaCyc_GI0P_669_MONOMER, MetaCyc_GI0P_2391_MONOMER, MetaCyc_GI0P_3130_MONOMER, CTU_40610, MetaCyc_GI0P_1124_MONOMER, MetaCyc_GI0P_4161_MONOMER, MetaCyc_GI0P_3560_MONOMER, MetaCyc_GI0P_2083_MONOMER, MetaCyc_GI0P_3541_MONOMER

Subsystem: Pentose phosphate pathway